Organism: candidate division MSBL1 archaeon SCGC-AAA259B11. Proteins placed by automatic annotation (unreviewed entries).

Member: diphthine synthase (EC 2.1.1.98). Genes: dphB (AKJ61_03870, A0A133U438)
  2-[(3S)-amino-3-carboxypropyl]-L-histidyl-[translation elongation factor 2] + 3 S-adenosyl-L-methionine = diphthine-[translation elongation factor 2] + 3 S-adenosyl-L-homocysteine + 3 H(+) [RHEA:36415]

Pathway: peptidyl-diphthamide biosynthesis (protein modification) in candidate division MSBL1 archaeon SCGC-AAA259B11.
